Carbohydrate-active enzymes of one genome, by CAZy family (locus or protein name [GenBank protein]).
Glycoside Hydrolases (GH) in 95 proteins; GlycosylTransferases (GT) in 47 proteins; Polysaccharide Lyases (PL) in 3 proteins; Carbohydrate Esterases (CE) in 7 proteins; Carbohydrate-Binding Modules (CBM) in 17 proteins

GH1 (1): ABQZ63_017700 [XFB40620.1]
GH2 (4): ABQZ63_014660 [XFB40073.1]; ABQZ63_006410 (GalA) [XFB42345.1]; ABQZ63_020300 (GalB) [XFB41086.1]; ABQZ63_015680 [XFB40254.1]
GH3 (6): ABQZ63_008780 [XFB42769.1]; ABQZ63_007140 [XFB43189.1]; ABQZ63_020210 [XFB41073.1]; ABQZ63_014665 [XFB40074.1]; ABQZ63_006540 (NagZ) [XFB42370.1]; ABQZ63_018540 [XFB40776.1]
GH5 (5): ABQZ63_000160 [XFB41228.1]; ABQZ63_008800 [XFB42773.1]; ABQZ63_000145 [XFB41227.1]; ABQZ63_000150 [XFB43375.1]; ABQZ63_001675 [XFB41503.1]
GH5+CBM2 (1): ABQZ63_003175 [XFB41757.1]
GH8 (1): ABQZ63_016640 (BcsZ) [XFB40422.1]
GH9 (1): ABQZ63_012200 [XFB39628.1]
GH10 (3): ABQZ63_020295 [XFB41085.1]; ABQZ63_020310 [XFB41088.1]; ABQZ63_020320 [XFB41090.1]
GH12 (1): ABQZ63_016605 [XFB40415.1]
GH13 (7): ABQZ63_016530 [XFB40403.1]; ABQZ63_000665 [XFB41318.1]; ABQZ63_012575 [XFB43257.1]; ABQZ63_012605 [XFB39698.1]; ABQZ63_004055 [XFB41920.1]; ABQZ63_000670 (TreS) [XFB41319.1]; ABQZ63_002120 (TreY) [XFB41577.1]
GH15 (3): ABQZ63_015315 [XFB40188.1]; ABQZ63_019425 [XFB40937.1]; ABQZ63_005690 [XFB42210.1]
GH18 (1): ABQZ63_014650 [XFB40071.1]
GH19 (3): ABQZ63_002310 [XFB41613.1]; ABQZ63_017965 [XFB40668.1]; ABQZ63_012620 [XFB39700.1]
GH20 (1): ABQZ63_014655 [XFB40072.1]
GH23 (2): ABQZ63_011860 [XFB39566.1]; ABQZ63_016860 [XFB40462.1]
GH23+CBM50 (2): ABQZ63_013070 [XFB39779.1]; ABQZ63_005280 [XFB42137.1]
GH28 (1): ABQZ63_003415 [XFB41803.1]
GH29 (2): ABQZ63_014645 [XFB40070.1]; ABQZ63_006400 [XFB42344.1]
GH30 (2): ABQZ63_004640 [XFB42030.1]; ABQZ63_005685 [XFB43178.1]
GH31 (1): ABQZ63_008685 [XFB42751.1]
GH33 (1): ABQZ63_014700 [XFB40080.1]
GH35 (3): ABQZ63_014680 [XFB40077.1]; ABQZ63_012290 [XFB43252.1]; ABQZ63_008680 (GalD) [XFB42750.1]
GH37 (1): ABQZ63_003135 (TreA) [XFB41751.1]
GH39 (1): ABQZ63_019325 [XFB40917.1]
GH43 (2): ABQZ63_012260 [XFB39638.1]; ABQZ63_020340 [XFB41094.1]
GH43+CBM91 (4): ABQZ63_020205 [XFB43355.1]; ABQZ63_000720 [XFB41329.1]; ABQZ63_006230 [XFB42311.1]; ABQZ63_019950 [XFB41029.1]
GH51 (1): ABQZ63_006280 [XFB42320.1]
GH53 (1): ABQZ63_006415 [XFB42346.1]
GH67 (1): ABQZ63_020190 [XFB43354.1]
GH73 (1): ABQZ63_009685 [XFB42933.1]
GH74 (1): ABQZ63_008670 [XFB42748.1]
GH77 (1): ABQZ63_002115 [XFB41576.1]
GH84 (1): ABQZ63_018835 [XFB40826.1]
GH92 (4): ABQZ63_005700 [XFB42212.1]; ABQZ63_014675 [XFB40076.1]; ABQZ63_020885 [XFB41182.1]; ABQZ63_016425 [XFB40384.1]
GH94 (1): ABQZ63_020015 [XFB41040.1]
GH95 (2): ABQZ63_008690 [XFB42752.1]; ABQZ63_011415 [XFB39487.1]
GH97 (2): ABQZ63_012590 [XFB39696.1]; ABQZ63_015685 [XFB40255.1]
GH98+CBM35 (1): ABQZ63_004155 [XFB41939.1]
GH103 (2): ABQZ63_003420 (MltB) [XFB41804.1]; ABQZ63_020510 [XFB41122.1]
GH108 (1): ABQZ63_007865 [XFB42606.1]
GH113 (1): ABQZ63_016670 [XFB40427.1]
GH121 (1): ABQZ63_012265 [XFB39639.1]
GH125 (1): ABQZ63_014670 [XFB40075.1]
GH144 (1): ABQZ63_011260 [XFB39457.1]
GH146 (1): ABQZ63_012245 [XFB39635.1]
GH158 (1): ABQZ63_004030 [XFB41915.1]
GH186 (1): ABQZ63_020450 [XFB41115.1]
GHnc (3): ABQZ63_012680 [XFB43259.1]; ABQZ63_017185 [XFB43319.1]; ABQZ63_002060 [XFB41567.1]
GT1 (2): ABQZ63_018795 [XFB40819.1]; ABQZ63_012425 [XFB39666.1]
GT2 (13): ABQZ63_014520 [XFB40048.1]; ABQZ63_008280 [XFB42678.1]; ABQZ63_018735 [XFB40808.1]; ABQZ63_010485 [XFB43233.1]; ABQZ63_016650 (BcsA) [XFB40423.1]; ABQZ63_016690 [XFB43315.1]; ABQZ63_018210 [XFB40713.1]; ABQZ63_016680 [XFB40428.1]; ABQZ63_017565 [XFB40596.1]; ABQZ63_012435 [XFB39668.1]; ABQZ63_015405 [XFB40205.1]; ABQZ63_019455 [XFB40942.1]; ABQZ63_003195 (MdoH) [XFB41761.1]
GT2+GT2 (1): ABQZ63_009575 [XFB43219.1]
GT2+GTnc (1): ABQZ63_014830 [XFB40099.1]
GT4 (7): ABQZ63_008315 [XFB42685.1]; ABQZ63_012490 [XFB39679.1]; ABQZ63_017690 [XFB40619.1]; ABQZ63_016415 [XFB40382.1]; ABQZ63_015410 (fragment) [XFB40206.1]; ABQZ63_005155 [XFB42121.1]; ABQZ63_008310 [XFB42684.1]
GT5 (1): ABQZ63_002100 (GlgA) [XFB41573.1]
GT9 (1): ABQZ63_005320 [XFB42144.1]
GT19 (1): ABQZ63_006935 (LpxB) [XFB42443.1]
GT20 (1): ABQZ63_015320 (OtsA) [XFB40189.1]
GT25 (1): ABQZ63_000975 [XFB41379.1]
GT26 (1): ABQZ63_012465 [XFB39674.1]
GT28 (1): ABQZ63_003965 (MurG) [XFB41902.1]
GT30 (1): ABQZ63_016400 (WaaA) [XFB40379.1]
GT32 (1): ABQZ63_012175 [XFB39623.1]
GT41 (1): ABQZ63_004685 [XFB42039.1]
GT51 (4): ABQZ63_014525 (MtgA) [XFB40049.1]; ABQZ63_005555 (PbpC) [XFB42186.1]; ABQZ63_014825 (MrcB) [XFB40098.1]; ABQZ63_016010 [XFB43303.1]
GT70 (1): ABQZ63_012475 [XFB39676.1]
GT94 (1): ABQZ63_012485 [XFB39678.1]
GT119 (2): ABQZ63_003405 (RodA) [XFB41801.1]; ABQZ63_003960 (FtsW) [XFB41901.1]
GT121 (2): ABQZ63_018215 [XFB40714.1]; ABQZ63_016410 [XFB40381.1]
GTnc (2): ABQZ63_003740 [XFB41862.1]; ABQZ63_016715 [XFB40434.1]
PL1 (2): ABQZ63_014285 [XFB40004.1]; ABQZ63_016865 [XFB40463.1]
PL4 (1): ABQZ63_016600 [XFB40414.1]
CE4 (1): ABQZ63_001395 (PuuE) [XFB41453.1]
CE8 (1): ABQZ63_011555 [XFB43244.1]
CE9 (1): ABQZ63_003660 (NagA) [XFB41849.1]
CE11 (1): ABQZ63_003995 (LpxC) [XFB41908.1]
CE12 (1): ABQZ63_000745 [XFB41334.1]
CE20 (2): ABQZ63_020195 [XFB41071.1]; ABQZ63_008675 [XFB42749.1]
CBM13+CBM13 (1): ABQZ63_015050 [XFB40140.1]
CBM48+GH13 (5): ABQZ63_002110 (TreZ) [XFB41575.1]; ABQZ63_002105 [XFB41574.1]; ABQZ63_002130 (GlgX) [XFB41579.1]; ABQZ63_000675 (GlgB) [XFB41320.1]; ABQZ63_015475 (GlgX) [XFB40219.1]
CBM50 (3): ABQZ63_008460 [XFB42712.1]; ABQZ63_018420 [XFB40755.1]; ABQZ63_018240 [XFB40719.1]

Together, these records describe Xanthomonas perforans WHRI 8957.